hydroxyjasmonate sulfate biosynthesis

Organism: Zea mays CML322
Source: MaizeGDB_E2P2_CML322 E2P2 pathway table (computationally predicted pathway/genome database)

Identifier: PWY-6235
Synonyms: OHJA sulfate biosynthesis; hydroxyjasmonic acid sulfate biosynthesis
Pathway class: Jasmonate Biosynthesis
Linked pathways: a jasmonate -> jasmonic acid biosynthesis; (-)-jasmonate -> jasmonic acid biosynthesis
Evidence in the reference record: experimental
References: PMID 12637544

Summary (from the reference record of this pathway):
Jasmonates are an important class of compounds, related to jasmonic acid, found in many, if not all, plant species. These compounds may participate in a number of biological processes including resistance to herbivores and some pathogens, senescence, reproductive development, and protection against ozone (reviewed in [PMID 19025383, 16807821, 17513307]). Many different jasmonate precursors and jasmonate derivatives, including trans-12-hydroxyjasmonate (12-OHJA) and a 12-hydroxyjasmonate sulfate (12-OHJA sulfate) have been identified throughout the plant kingdom [PMID 17995915]. No biological activity has been attributed to the sulfated 12-OHJA derivative. Unlike the active compound, methyl JA, a 12-hydroxyjasmonate sulfate does not inhibit germination or root elongation in tomato seedlings [PMID 17995915]. Moreover, this is not likely to be a hydrolyzable storage form of hydroxyjasmonate because the Arabidopsis genome is not predicted to encode sulfatases [PMID 12637544]. The biological relevance of 12-OHJA is more ambiguous. trans-12-hydroxyjasmonate behaves the same as a 12-hydroxyjasmonate sulfate in root growth and germination assays in tomato, suggesting that it is also biologically inactive in that species [PMID 17995915]. However, 12-OHJA can induce tuber formation in potatoes. 12-OHJA also prompts distinct sets of transcriptional changes when compared to other jasmonates in tomato [PMID 17995915]. Neither of these compounds has been functionally characterized in Arabidopsis thaliana. Two enzymes are required for this biological pathway. To date, no hydroxylase capable of catalyzing the formation of trans-12-hydroxyjasmonate or an 11-hydroxyjasmonate have been identified. But, in vitro analyses have led to the indentification of an enzyme, sulfotransferase, capable of acting on both these substrates [PMID 12637544]. As seen with other aspects of the JA biosynthetic pathway, there may be multiple levels of regulation controlling the synthesis of these compounds. For example, transcript levels of the ST2A enzyme are up-regulated by its substrate, trans-12-hydroxyjasmonate indicating a possible feed-forward loop to tightly regulate the level of free 12-OHJA in Arabidopsis thaliana [PMID 12637544].

Reaction steps:
1. a jasmonate + dioxygen + NADPH + H+ => tuberonic acid + NADP+ + H2O (EC 1.14.13.dl; RXN-10450)
   no enzyme is linked to this step in the database
2. tuberonic acid + 3'-phosphoadenylyl-sulfate => adenosine 3',5'-bisphosphate + a 12-hydroxyjasmonate sulfate + H+ (EC 2.8.2; RXN-10451)
   enzyme: enzyme, encoded by Zm00025ab126180, Zm00025ab194720

Genes (2): Zm00025ab126180, Zm00025ab194720
